A KEGG organism pathway
Organism: Bacillus mojavensis (Prokaryotes > Bacteria > Bacilli > Bacillus)
The steps and any description are KEGG's general ones. This genome's genes are matched to them by orthology.

Reaction sequence 1
Step 1: D-Fructose 6-phosphate => D-Glucosamine 6-phosphate. L-Glutamine + D-Fructose 6-phosphate <=> L-Glutamate + D-Glucosamine 6-phosphate (R00768, EC 2.6.1.16). Catalysed by glutamine---fructose-6-phosphate transaminase (isomerizing): ybcM (HC660_02240).
Step 2: D-Glucosamine 6-phosphate <=> alpha-D-Glucosamine 1-phosphate. alpha-D-Glucosamine 1-phosphate <=> D-Glucosamine 6-phosphate (R02060, EC 5.4.2.10). Catalysed by phosphoglucosamine mutase: glmM (HC660_02230).
Step 3: alpha-D-Glucosamine 1-phosphate => N-Acetyl-alpha-D-glucosamine 1-phosphate. Acetyl-CoA + alpha-D-Glucosamine 1-phosphate <=> CoA + N-Acetyl-alpha-D-glucosamine 1-phosphate (R05332, EC 2.3.1.157). Catalysed by bifunctional UDP-N-acetylglucosamine pyrophosphorylase / glucosamine-1-phosphate N-acetyltransferase: glmU (HC660_00610).
Step 4: N-Acetyl-alpha-D-glucosamine 1-phosphate => UDP-N-acetyl-alpha-D-glucosamine. UTP + N-Acetyl-alpha-D-glucosamine 1-phosphate <=> Diphosphate + UDP-N-acetyl-alpha-D-glucosamine (R00416, EC 2.7.7.23). Catalysed by bifunctional UDP-N-acetylglucosamine pyrophosphorylase / glucosamine-1-phosphate N-acetyltransferase: glmU.
Step 5: UDP-N-acetyl-alpha-D-glucosamine => UDP-N-acetyl-3-(1-carboxyvinyl)-D-glucosamine. Phosphoenolpyruvate + UDP-N-acetyl-alpha-D-glucosamine <=> UDP-N-acetyl-3-(1-carboxyvinyl)-D-glucosamine + Orthophosphate (R00660, EC 2.5.1.7). Catalysed by UDP-N-acetylglucosamine 1-carboxyvinyltransferase: murAA (HC660_35830), murAB (HC660_36180).
Step 6: UDP-N-acetyl-3-(1-carboxyvinyl)-D-glucosamine => UDP-N-acetylmuramate. UDP-N-acetylmuramate + NAD+ <=> UDP-N-acetyl-3-(1-carboxyvinyl)-D-glucosamine + NADH + H+ (R03191, EC 1.3.1.98). Catalysed by UDP-N-acetylmuramate dehydrogenase: murB (HC660_15880). Alternatively: UDP-N-acetylmuramate + NADP+ <=> UDP-N-acetyl-3-(1-carboxyvinyl)-D-glucosamine + NADPH + H+ (R03192, EC 1.3.1.98). Catalysed by UDP-N-acetylmuramate dehydrogenase: murB.

Reaction sequence 2
Step 1: alpha-D-Glucose => alpha-D-Glucose 6-phosphate. ATP + alpha-D-Glucose <=> ADP + alpha-D-Glucose 6-phosphate (R01786, EC 2.7.1.2). Catalysed by glucokinase: glcK (HC660_23670).
Step 2: alpha-D-Glucose 6-phosphate <=> D-Glucose 1-phosphate. D-Glucose 1-phosphate <=> alpha-D-Glucose 6-phosphate (R00959, EC 5.4.2.2). Catalysed by phosphoglucomutase: pgcA (HC660_09900).
Step 3: D-Glucose 1-phosphate <=> UDP-glucose. UTP + D-Glucose 1-phosphate <=> Diphosphate + UDP-glucose (R00289, EC 2.7.7.9). Catalysed by UTP--glucose-1-phosphate uridylyltransferase: yngB (HC660_18730), yvzE (HC660_34560).

Reaction sequence 3
Step 1: alpha-D-Galactose => alpha-D-Galactose 1-phosphate. ATP + alpha-D-Galactose <=> ADP + alpha-D-Galactose 1-phosphate (R01092, EC 2.7.1.6). Catalysed by galactokinase: galK (HC660_37250).
Step 2: alpha-D-Galactose 1-phosphate <=> UDP-alpha-D-galactose. UDP-glucose + alpha-D-Galactose 1-phosphate <=> D-Glucose 1-phosphate + UDP-alpha-D-galactose (R00955, EC 2.7.7.12). Catalysed by UDPglucose--hexose-1-phosphate uridylyltransferase: galT (HC660_37240).

Further reactions
UDP-glucose => UDP-glucuronate. UDP-glucose + H2O + 2 NAD+ <=> UDP-glucuronate + 2 NADH + 2 H+ (R00286, EC 1.1.1.22). Catalysed by UDPglucose 6-dehydrogenase: tuaD (HC660_34430), uglF (HC660_35170).
D-Fructose 6-phosphate <=> D-Mannose 6-phosphate. D-Mannose 6-phosphate <=> D-Fructose 6-phosphate (R00772, EC 5.3.1.8). Catalysed by mannose-6-phosphate isomerase: manA (HC660_05890), gmuF (HC660_06270), pmiA (HC660_34720).
UDP-glucose <=> UDP-alpha-D-galactose (R00291, EC 5.1.3.2). Catalysed by UDP-glucose 4-epimerase: HC660_35550, galE (HC660_37980).
D-Glucosamine 6-phosphate => D-Fructose 6-phosphate. D-Glucosamine 6-phosphate + H2O <=> D-Fructose 6-phosphate + Ammonia (R00765, EC 3.5.99.6). Catalysed by glucosamine-6-phosphate deaminase: gamA (HC660_02710), nagBA (HC660_33870).
UDP-N-acetyl-alpha-D-glucosamine <=> UDP-N-acetyl-D-mannosamine (R00420, EC 5.1.3.14). Catalysed by UDP-N-acetylglucosamine 2-epimerase (non-hydrolysing): mnaA (HC660_34520).
N-Acetyl-D-glucosamine 6-phosphate => D-Glucosamine 6-phosphate. N-Acetyl-D-glucosamine 6-phosphate + H2O <=> D-Glucosamine 6-phosphate + Acetate (R02059, EC 3.5.1.25). Catalysed by N-acetylglucosamine-6-phosphate deacetylase: nagA (HC660_33860).
N-Acetyl-D-glucosamine => N-Acetyl-D-glucosamine 6-phosphate. Protein N(pi)-phospho-L-histidine + N-Acetyl-D-glucosamine <=> Protein histidine + N-Acetyl-D-glucosamine 6-phosphate (R05199, EC 2.7.1.193). Catalysed by sugar PTS system EIIA component: ypqE (HC660_21030); N-acetylglucosamine PTS system EIICBA or EIICB component: nagP (HC660_08190).
D-Glucosamine => D-Glucosamine 6-phosphate. Protein N(pi)-phospho-L-histidine + D-Glucosamine <=> Protein histidine + D-Glucosamine 6-phosphate (R02631, EC 2.7.1.-). Catalysed by D-glucosamine PTS system EIICBA component: gamP (HC660_02700).
Chitosan => D-Glucosaminide. Chitosan + H2O <=> D-Glucosaminide + Chitosan (R02833, EC 3.2.1.132). Catalysed by chitosanase: csn (HC660_12620).
Chitobiose => N-Acetyl-D-glucosamine. Chitobiose + H2O <=> 2 N-Acetyl-D-glucosamine (R00022, EC 3.2.1.52). Catalysed by beta-N-acetylhexosaminidase: nagZ (HC660_02070).
N-Acetylmuramic acid 6-phosphate <=> N-Acetyl-D-glucosamine 6-phosphate. (R)-Lactate + N-Acetyl-D-glucosamine 6-phosphate <=> N-Acetylmuramic acid 6-phosphate + H2O (R08555, EC 4.2.1.126). Catalysed by N-acetylmuramic acid 6-phosphate etherase: murQ (HC660_02110).
N-Acetylmuramate => N-Acetylmuramic acid 6-phosphate. N-Acetylmuramate + Protein N(pi)-phospho-L-histidine <=> N-Acetylmuramic acid 6-phosphate + Protein histidine (R08559, EC 2.7.1.192). Catalysed by sugar PTS system EIIA component: ypqE.
alpha-D-Glucose 6-phosphate <=> beta-D-Fructose 6-phosphate (R02740, EC 5.3.1.9). Catalysed by glucose-6-phosphate isomerase: pgi (HC660_30200).
alpha-D-Glucose 6-phosphate <=> D-Fructose 6-phosphate (R13199, EC 5.3.1.9). Catalysed by glucose-6-phosphate isomerase: pgi.
D-Glucose 1-phosphate <=> ADP-glucose. ATP + D-Glucose 1-phosphate <=> Diphosphate + ADP-glucose (R00948, EC 2.7.7.27). Catalysed by glucose-1-phosphate adenylyltransferase: glgD (HC660_29520), glgC (HC660_29530).
D-Glucose 1-phosphate <=> CDP-glucose. CTP + D-Glucose 1-phosphate <=> Diphosphate + CDP-glucose (R00956, EC 2.7.7.33). Catalysed by glucose-1-phosphate cytidylyltransferase: spmH (HC660_07740).
1,4-beta-D-Xylan => D-Xylose. D-Xylose + 1,4-beta-D-Xylan <=> 1,4-beta-D-Xylan + H2O (R01433, EC 3.2.1.37). Catalysed by xylan 1,4-beta-xylosidase: xynB (HC660_19380).
Arabinan => L-Arabinose. Arabinan + H2O <=> Arabinan + L-Arabinose (R01762, EC 3.2.1.55). Catalysed by alpha-L-arabinofuranosidase: abfB (HC660_27280), abfA (HC660_27490); arabinoxylan arabinofuranohydrolase: xynD (HC660_18710).
D-Fructose => D-Fructose 6-phosphate. ATP + D-Fructose <=> ADP + D-Fructose 6-phosphate (R00760, EC 2.7.1.4). Catalysed by fructokinase: gmuE (HC660_06260), ydjE (HC660_06550).
D-Glucose => alpha-D-Glucose 6-phosphate. Protein N(pi)-phospho-L-histidine + D-Glucose <=> Protein histidine + alpha-D-Glucose 6-phosphate (R02738, EC 2.7.1.199). Catalysed by sugar PTS system EIIA component: ypqE; glucose PTS system EIICBA or EIICB component: ptsG (HC660_14550).

Other genes on the map
spsG (HC660_35580): Spore coat polysaccharide biosynthesis protein SpsG, N-acetylneuraminate cytidylyltransferase [K15897; EC 3.6.1.57]
HC660_35560: Aminotransferase [K13010; EC 2.6.1.102]
spmG (HC660_07750): UDP-glucose 4-epimerase / CDP-glucose 4,6-dehydratase [K01709; EC 4.2.1.45]

Name of this pathway: Amino sugar and nucleotide sugar metabolism - Bacillus mojavensis
KEGG pathway bmoj00520
Class: Metabolism > Glycan biosynthesis and metabolism

Modules complete in this genome
UDP-Glc biosynthesis, Glc => UDP-Glc (M00549)
UDP-Gal biosynthesis, Gal => UDP-Gal (M00554)
UDP-GlcNAc biosynthesis, prokaryotes, Fru-6P => UDP-GlcNAc (M00909)
UDP-MurNAc biosynthesis, Fru-6P => UDP-MurNAc (M00995)
